Entner-Doudoroff pathway in Nereida ignava

Class: Carbohydrate metabolism. Proteins placed by automatic annotation (unreviewed entries).

Member: phosphogluconate dehydratase (EC 4.2.1.12). Genes: edd (NIG5292_00076, A0A0U1NH32)
  6-phospho-D-gluconate = 2-dehydro-3-deoxy-6-phospho-D-gluconate + H2O [RHEA:17277]
